Citrate cycle (TCA cycle) - Nonlabens tegetincola
KEGG pathway nsd00020
Organism: Nonlabens tegetincola (Prokaryotes > Bacteria > Bacteroidota > Nonlabens)
The steps and any description are KEGG's general ones. This genome's genes are matched to them by orthology.
Only part of this genome's gene assignments is listed here.
Class: Metabolism > Carbohydrate metabolism

Citrate cycle, second carbon oxidation, 2-oxoglutarate => oxaloacetate (module M00011, complete in this genome):
(1) 2-Oxoglutarate + Enzyme N6-(lipoyl)lysine => [Dihydrolipoyllysine-residue succinyltransferase] S-succinyldihydrolipoyllysine. Reaction R00621 then R03316 or R01700.
(2) [Dihydrolipoyllysine-residue succinyltransferase] S-succinyldihydrolipoyllysine <=> Succinyl-CoA + Enzyme N6-(dihydrolipoyl)lysine. Succinyl-CoA + Enzyme N6-(dihydrolipoyl)lysine <=> CoA + [Dihydrolipoyllysine-residue succinyltransferase] S-succinyldihydrolipoyllysine (R02570, EC 2.3.1.61). Catalysed by 2-oxoglutarate dehydrogenase E2 component (dihydrolipoamide succinyltransferase): BST91_08240, BST91_08940.
(3) Enzyme N6-(dihydrolipoyl)lysine <=> Enzyme N6-(lipoyl)lysine. Enzyme N6-(dihydrolipoyl)lysine + NAD+ <=> Enzyme N6-(lipoyl)lysine + NADH + H+ (R07618, EC 1.8.1.4). Catalysed by dihydrolipoyl dehydrogenase: BST91_03895, BST91_08500.
(4) Succinyl-CoA <=> Succinate. ATP + Succinate + CoA <=> ADP + Orthophosphate + Succinyl-CoA (R00405, EC 6.2.1.5). Catalysed by succinyl-CoA synthetase alpha subunit: BST91_05940.
(5) Succinate <=> Fumarate. Quinone + Succinate <=> Hydroquinone + Fumarate (R02164, EC 1.3.5.1). Catalysed by succinate dehydrogenase flavoprotein subunit: sdhA (BST91_10610); succinate dehydrogenase cytochrome b subunit: BST91_10615.
(6) Fumarate <=> (S)-Malate. Reaction R01082.
(7) (S)-Malate => Oxaloacetate. Reaction R00342 or R00361.

Citrate cycle, first carbon oxidation, oxaloacetate => 2-oxoglutarate (module M00010, complete in this genome):
(1) Oxaloacetate + Acetyl-CoA <=> Citrate. Reaction R00351.
(2) Citrate <=> Isocitrate. Reaction R01325 then R01900 or R01324.
(3) Isocitrate => 2-Oxoglutarate. Isocitrate + NADP+ <=> Oxalosuccinate + NADPH + H+ (R01899, EC 1.1.1.42). Catalysed by isocitrate dehydrogenase: BST91_06470. Then: Oxalosuccinate <=> 2-Oxoglutarate + CO2 (R00268, EC 1.1.1.42). Catalysed by isocitrate dehydrogenase: BST91_06470. Alternatively: Isocitrate + NADP+ <=> 2-Oxoglutarate + CO2 + NADPH + H+ (R00267, EC 1.1.1.42). Catalysed by isocitrate dehydrogenase: BST91_06470.

Further reactions:
* Pyruvate + Thiamin diphosphate => 2-(alpha-Hydroxyethyl)thiamine diphosphate. Pyruvate + Thiamin diphosphate <=> 2-(alpha-Hydroxyethyl)thiamine diphosphate + CO2 (R00014, EC 1.2.4.1). Catalysed by pyruvate dehydrogenase E1 component subunit beta: BST91_00455.
* 2-(alpha-Hydroxyethyl)thiamine diphosphate + Enzyme N6-(lipoyl)lysine <=> [Dihydrolipoyllysine-residue acetyltransferase] S-acetyldihydrolipoyllysine + Thiamin diphosphate (R03270, EC 1.2.4.1). Catalysed by pyruvate dehydrogenase E1 component subunit beta: BST91_00455.

Modules complete in this genome:
* Citrate cycle, first carbon oxidation, oxaloacetate => 2-oxoglutarate (M00010)
* Citrate cycle, second carbon oxidation, 2-oxoglutarate => oxaloacetate (M00011)
* Gluconeogenesis, oxaloacetate => fructose-6P (M00003)
